MapMan bin: Lipid metabolism > lipid A biosynthesis > UDP-N-acetylglucosamine O-acyltransferase (LpxA)
Species: Phyllostachys edulis
Database: MapMan bin assignment (PLAZA 5.0)
Identifier: 5.6.1
Parent bin: Lipid metabolism > lipid A biosynthesis

Genes assigned to this bin (2):
- PH02Gene25349
- PH02Gene45372
